# Aminopropylcadaverine Biosynthesis (PW491088)

Organism: Barnesiella intestinihominis YIT 11860
Category: Metabolic
Propagated by homology from PW002039

## Description
Aminopropylcadaverine, a polyamine, is the final product of aminopropylcadaverine biosynthesis pathway. Polyamines are involved in protein synthesis, DNA and RNA related processes, as well as the facilitation of cell stress resistance and membrane integrity; therefore polyamines are essential for cell growth. In this pathway, L-lysine is produced by lysine biosynthesis, then lysine decarboxylase will convert L-lysine into cadaverine. In the final step, spermidine synthase will catalyze cadaverine and decarboxy-SAM to aminopropylcadaverine as well as 5'-Methylthioadenosine.

## Proteins
Methyltransferase; Transporter; Membrane protein

## Genes in the diagram
HMPREF9448_00719

## Compounds and other labels in the diagram
5'-Methylthioadenosine; Aminopropylcadaverine; Cadaverine; Carbon dioxide; Decarboxy-SAM; Hydrogen Ion; L-Lysine